A KEGG organism pathway
Organism: Claveliimonas bilis (Prokaryotes > Bacteria > Clostridia > Claveliimonas)
Derived from the reference map by orthology, which does not show that the pathway is active here.

## Genes
mfd (EUBC25_03290): transcription-repair-coupling factor [K03723; EC 5.6.2.4]
uvrA (EUBC25_04060): UvrABC system protein A [K03701]
uvrB (EUBC25_04070): UvrABC system protein B [K03702]
uvrC (EUBC25_22010): UvrABC system protein C [K03703]
EUBC25_01950: DNA helicase [K03657; EC 5.6.2.4]
pcrA (EUBC25_04160): DNA helicase [K03657; EC 5.6.2.4]
EUBC25_20240: DNA helicase II [K03657; EC 5.6.2.4]
EUBC25_28410: DNA helicase [K03657; EC 5.6.2.4]
EUBC25_25930: DNA polymerase [K02335; EC 2.7.7.7]
ligA (EUBC25_20060): DNA ligase [K01972; EC 6.5.1.2]
EUBC25_02530: ATP-dependent helicase [K10844; EC 5.6.2.3]

Name of this pathway: Nucleotide excision repair - Claveliimonas bilis
KEGG pathway cbil03420
Class: Genetic Information Processing > Replication and repair
